adenine and adenosine salvage II

Organism: Oryza rufipogon
Source: OrufipogonCyc enzyme list, placed on PMN pathways by enzyme name (computationally predicted pathway/genome database)

Reactions in order:
1. H2O + adenosine => D-ribofuranose + adenine (EC 3.2.2.7; ADENOSINE-NUCLEOSIDASE-RXN)
   enzyme: adenosine nucleosidase, encoded by ORUFI05G17230
2. adenine + 5-phospho-α-D-ribose 1-diphosphate => AMP + diphosphate (EC 2.4.2.7; ADENPRIBOSYLTRAN-RXN)
   enzyme: adenine phosphoribosyltransferase, encoded by ORUFI02G25400, ORUFI04G19350, ORUFI12G19290, ORUFI07G14810, ORUFI12G19450

Genes (6): ORUFI05G17230, ORUFI02G25400, ORUFI04G19350, ORUFI12G19290, ORUFI07G14810, ORUFI12G19450

Identifier: PWY-6605
Synonyms: adenosine nucleosides salvage II
Pathway class: Adenine and Adenosine Salvage
Linked pathways: adenosine -> adenosine nucleotides degradation II
Evidence in the reference record: experimental

Summary (from the reference record of this pathway):
Adenosine nucleotides can be synthesized de novo. In that route AMP (AMP) is synthesized via inosine-5'-phosphate (IMP) and adenylo-succinate, which is converted to AMP by the action of adenylosuccinate lyase (see adenosine nucleotides de novo biosynthesis). Note that the free base adenine or the ribonucleoside adenosine are not produced via the de novo pathway. Many organisms can also recycle adenosine nucleotides by a combination of degradation and salvage pathways. The degradation pathways are responsible for the conversion of the nucleotides to the nucleoside (adenosine) and free base form (adenine), and further degradation to compounds that can be catabolized to basic building blocks (for example, see adenosine nucleotides degradation II). The pathway described here is found in both prokaryotic and eukaryotic organisms. In it the purine nucleoside is first hydrolyzed to ribose and an adenine base by nucleoside hydrolases. The bases are then converted to the mononucleotide form AMP by adenine-guanine phosphoribosyltransferase, which utilizes 5-phospho-α-D-ribose 1-diphosphate. The pathway has been described in both prokaryotes [PMID 4328693, 11027694] and green plants [PMID 861230, 12010467]. Other routes from adenosine to AMP are described in adenine and adenosine salvage I and adenine and adenosine salvage VI.
